One subsystem of Path2Models BMID000000140827, a genome-scale metabolic model of Sulfurovum sp. (strain NBC37-1): 14 reactions and 22 genes.
The model assigns no subsystems; reactions are grouped by the KEGG pathway of their KEGG reaction, so a group may be only a fragment of its pathway. Arrows are two-way because the pipeline did not curate directions.

reaction | equation | compartment | EC | gene rule | PMID
D-fructose-1,6-bisphosphate D-glyceraldehyde-3-phosphate-lyase (glycerone-phosphate-forming) | D-fructofuranose 1,6-bisphosphate(4-) <-> D-glyceraldehyde 3-phosphate + glycerone phosphate | intracellular | 4.1.2.13 | SUN_1211 or SUN_1802 or MetaCyc_GH25_1226_MONOMER or MetaCyc_GH25_1833_MONOMER | -
D-glyceraldehyde-3-phosphate aldose-ketose-isomerase | glycerone phosphate <-> D-glyceraldehyde 3-phosphate | intracellular | 5.3.1.1 | SUN_2202 or MetaCyc_GH25_2236_MONOMER | -
D-Fructose 1-phosphate D-glyceraldehyde-3-phosphate-lyase | D-glyceraldehyde + glycerone phosphate <-> D-fructofuranose 1-phosphate(2-) | intracellular | 4.1.2.13 | SUN_1211 or SUN_1802 or MetaCyc_GH25_1226_MONOMER or MetaCyc_GH25_1833_MONOMER | -
L-Fuculose-1-phosphate lactaldehyde-lyase | (S)-lactaldehyde + glycerone phosphate <-> L-fuculose 1-phosphate(2-) | intracellular | 4.1.2.17 | SUN_0631 | -
ATP:D-fructose-6-phosphate 1-phosphotransferase | H(+) + D-fructofuranose 1,6-bisphosphate(4-) + ADP <-> ATP + beta-D-fructofuranose 6-phosphate(2-) | intracellular | 2.7.1.11 | SUN_1472 or SUN_1133 or MetaCyc_GH25_1494_MONOMER | -
D-Fructose-1,6-bisphosphate 1-phosphohydrolase | H2O + D-fructofuranose 1,6-bisphosphate(4-) <-> beta-D-fructofuranose 6-phosphate(2-) + phosphate | intracellular | 3.1.3.11 | SUN_1133 or SUN_1472 or MetaCyc_GH25_1148_MONOMER | -
diphosphate:D-fructose-6-phosphate 1-phosphotransferase | H(+) + D-fructofuranose 1,6-bisphosphate(4-) + phosphate <-> diphosphate(3-) + beta-D-fructofuranose 6-phosphate(2-) | intracellular | 2.7.1.90 | SUN_1133 or SUN_1472 | -
GTP:alpha-D-mannose-1-phosphate guanylyltransferase | H(+) + GTP + alpha-D-mannose 1-phosphate(2-) <-> diphosphate(3-) + GDP-alpha-D-mannose | intracellular | 2.7.7.13 | SUN_0324 or SUN_1275 | -
GDP-mannose 4,6-hydro-lyase (GDP-4-dehydro-6-deoxy-D-mannose-forming) | H2O + GDP-4-dehydro-6-deoxy-alpha-D-mannose(2-) <-> GDP-alpha-D-mannose | intracellular | 4.2.1.47 | SUN_0342 or MetaCyc_GH25_351_MONOMER | -
GDP:D-mannose-1-phosphate guanylyltransferase | H(+) + GDP-alpha-D-mannose + phosphate <-> H(+) + GDP(2-) + alpha-D-mannose 1-phosphate(2-) | intracellular | 2.7.7.22 | SUN_0324 or SUN_1275 or MetaCyc_GH25_333_MONOMER or MetaCyc_GH25_1290_MONOMER | -
D-mannose 6-phosphate 1,6-phosphomutase | alpha-D-mannose 1-phosphate(2-) <-> D-mannopyranose 6-phosphate(2-) | intracellular | 5.4.2.8 | SUN_1275 or SUN_1934 or MetaCyc_GH25_1716_MONOMER or MetaCyc_GH25_1966_MONOMER | -
GDP-D-mannose:NAD+ 6-oxidoreductase | H2O + 2 NAD(+) + GDP-alpha-D-mannose <-> 3 H(+) + 2 NADH(2-) + GDP-D-mannuronate | intracellular | 1.1.1.132 | MetaCyc_GH25_1577_MONOMER | -
GDP-L-fucose:NADP+ 4-oxidoreductase (3,5-epimerizing) | H(+) + GDP-4-dehydro-6-deoxy-alpha-D-mannose(2-) + NADPH <-> GDP-beta-L-fucose(2-) + NADP(+) | intracellular | 1.1.1.271 | SUN_2143 | -
R02438 | L-rhamnofuranose <-> L-rhamnopyranose | intracellular | - | - | -

Genes: SUN_1211, SUN_1802, MetaCyc_GH25_1226_MONOMER, MetaCyc_GH25_1833_MONOMER, SUN_2202, MetaCyc_GH25_2236_MONOMER, SUN_1472, SUN_1133, MetaCyc_GH25_1494_MONOMER, MetaCyc_GH25_1148_MONOMER, SUN_1275, SUN_1934, MetaCyc_GH25_1716_MONOMER, MetaCyc_GH25_1966_MONOMER, SUN_2143, SUN_0342, MetaCyc_GH25_351_MONOMER, SUN_0324, SUN_0631, MetaCyc_GH25_333_MONOMER, MetaCyc_GH25_1290_MONOMER, MetaCyc_GH25_1577_MONOMER

Subsystem: Fructose and mannose metabolism